NAD(+) biosynthesis in Novipirellula aureliae

Class: Cofactor biosynthesis. Proteins placed by automatic annotation (unreviewed entries).

Sub-pathway: deamido-NAD(+) from nicotinate D-ribonucleotide
Step 1 of 1: nicotinate-nucleotide adenylyltransferase (EC 2.7.7.18). Genes: nadD (Q31b_27650, A0A5C6E1S5)
  nicotinate beta-D-ribonucleotide + ATP + H(+) = deamido-NAD(+) + diphosphate [RHEA:22860]

Sub-pathway: NAD(+) from deamido-NAD(+) (L-Gln route)
Step 1 of 1: NAD(+) synthase (glutamine-hydrolyzing) (EC 6.3.5.1). Genes: nadE (Q31b_56530, A0A5C6DBE5)
  deamido-NAD(+) + L-glutamine + ATP + H2O = L-glutamate + AMP + diphosphate + NAD(+) + H(+) [RHEA:24384]

Sub-pathway: iminoaspartate from L-aspartate (oxidase route)
Step 1 of 1: L-aspartate oxidase (EC 1.4.3.16). Genes: nadB (Q31b_02190, A0A5C6E8B0)
  L-aspartate + O2 = iminosuccinate + H2O2 [RHEA:25876]

Sub-pathway: quinolinate from iminoaspartate
Step 1 of 1: quinolinate synthase (EC 2.5.1.72). Genes: nadA (Q31b_01430, A0A5C6E7P2)
  iminosuccinate + dihydroxyacetone phosphate = quinolinate + phosphate + 2 H2O + H(+) [RHEA:25888]

Not placed at a step:
Other members. Genes: nadC (Q31b_09420, A0A5C6EDV5)
